Vancomycin resistance - Flavobacterium nakdongense
KEGG pathway fnd01502
Organism: Flavobacterium nakdongense (Prokaryotes > Bacteria > Bacteroidota > Flavobacterium)
Projected from a reference pathway through KEGG orthologs, so not all of it need apply to this organism.
Only part of this genome's gene assignments is listed here.
Class: Human Diseases > Drug resistance: antimicrobial

Genes:
- mraY (RF683_01910): phospho-N-acetylmuramoyl-pentapeptide-transferase [K01000; EC 2.7.8.13]
- RF683_09455: bifunctional UDP-N-acetylmuramoyl-tripeptide:D-alanyl-D-alanine ligase/alanine racemase [K01798; EC 5.1.1.1, 6.3.2.10]
- murF (RF683_07845): UDP-N-acetylmuramoyl-tripeptide--D-alanyl-D-alanine ligase [K01929; EC 6.3.2.10]
- murG (RF683_01925): UDP-N-acetylglucosamine--N-acetylmuramyl-(pentapeptide) pyrophosphoryl-undecaprenol N-acetylglucosamine transferase [K02563; EC 2.4.1.227]
